KBase model GCF_000950575.1: Ubiquinone and other terpenoid-quinone biosynthesis
Organism: Psychromicrobium lacuslunae
16 reactions and 11 genes.
The model file names no subsystems; reactions are grouped by the subsystem or pathway that their identifiers have in BiGG, VMH, KEGG or MetaCyc, so a group may be only a fragment of its pathway.

1. L-Tyrosine:2-oxoglutarate aminotransferase, EC 2.6.1.1, 2.6.1.5, 2.6.1.57
   2-Oxoglutarate + L-Tyrosine ⇌ L-Glutamate + p-hydroxyphenylpyruvate  (cytosol)
   Genes: (UM93_RS01530 and UM93_RS09980 and UM93_RS06365) or (UM93_RS12295 and UM93_RS01895)
   KEGG R00734

2. Chorismate hydroxymutase, EC 5.4.4.2, 5.4.99.6
   Chorismate ⇌ Isochorismate  (cytosol)
   Genes: UM93_RS10775 or UM93_RS10775
   KEGG R01717

3. 2-succinyl-5-enolpyruvyl-6-hydroxy-3-cyclohexene-1-carboxylate synthase, EC 2.2.1.9
   2-Oxoglutarate + H+ + Isochorismate → CO2 + 2-Succinyl-5-enolpyruvyl-6-hydroxy-3-cyclohexene-1-carboxylate  (cytosol)
   Genes: UM93_RS10800
   KEGG R08165

4. 2-succinyl-6-hydroxy-2,4-cyclohexadiene-1-carboxylate synthase, EC 4.2.99.20
   2-Succinyl-5-enolpyruvyl-6-hydroxy-3-cyclohexene-1-carboxylate → Pyruvate + SHCHC  (cytosol)
   KEGG R08166

5. (1R,6R)-6-hydroxy-2-succinylcyclohexa-2,4-diene-1-carboxylate hydrolyase (2-succinylbenzoate-forming), EC 4.2.1.113
   SHCHC → H2O + Succinylbenzoate  (cytosol)
   Genes: UM93_RS10805
   KEGG R04031

6. O-Succinylbenzoate:CoA ligase (AMP-forming), EC 6.2.1.26
   ATP + CoA + Succinylbenzoate → PPi + AMP + H+ + Succinylbenzoyl-CoA  (cytosol)
   Genes: UM93_RS11060
   KEGG R04030

7. O-Succinylbenzoyl-CoA 1,4-dihydroxy-2-naphthoate-lyase, EC 4.1.3.36
   Succinylbenzoyl-CoA → CoA + 1-4-Dihydroxy-2-naphthoate  (cytosol)
   Genes: UM93_RS11055
   KEGG R04150

8. 4-(2-carboxyphenyl)-4-oxobutanoyl-CoA dehydratase (cyclizing), EC 4.1.3.36
   H+ + Succinylbenzoyl-CoA → H2O + 1,4-Dihydroxy-2-naphthoyl-CoA  (cytosol)
   Genes: UM93_RS11055
   KEGG R07263

9. chorismate pyruvate-lyase (4-hydroxybenzoate-forming), EC 4.1.3.40
   Chorismate → Pyruvate + 4-Hydroxybenzoate  (cytosol)
   KEGG R01302

10. all-trans-octaprenyl-diphosphate:4-hydroxybenzoate 3-octaprenyltransferase, EC 2.5.1.-, 2.5.1.39
   4-Hydroxybenzoate + Farnesylfarnesylgeraniol → PPi + H+ + 3-Octaprenyl-4-hydroxybenzoate  (cytosol)
   KEGG R05615

11. 3-octaprenyl-4-hydroxybenzoate carboxy-lyase, EC 4.1.1.-
   H+ + 3-Octaprenyl-4-hydroxybenzoate → CO2 + 2-Octaprenylphenol  (cytosol)
   KEGG R04986

12. rxn03394, EC 1.14.13.-
   NADPH + O2 + H+ + 2-Octaprenylphenol → H2O + NADP + 2-Octaprenyl-6-hydroxyphenol  (cytosol)
   Genes: UM93_RS13675
   KEGG R04987

13. S-adenosyl-L-methionine:3-(all-trans-octaprenyl)benzene-1,2-diol 2-O-methyltransferase, EC 2.1.1.222
   S-Adenosyl-L-methionine + 2-Octaprenyl-6-hydroxyphenol → S-Adenosyl-homocysteine + H+ + 2-Octaprenyl-6-methoxyphenol  (cytosol)
   KEGG R04988

14. rxn03397_c0, EC 2.1.1.201
   S-Adenosyl-L-methionine + 2-Octaprenyl-6-methoxy-1,4-benzoquinone → S-Adenosyl-homocysteine + H+ + 2-Octaprenyl-3-methyl-6-methoxy-1,4-benzoquinone  (cytosol)
   KEGG R04990

15. 2-Octaprenyl-3-methyl-6-methoxy-1,4-benzoquinone ,NADPH2:oxygen oxidoreductase, EC 1.14.13.-
   NADPH + O2 + H+ + 2-Octaprenyl-3-methyl-6-methoxy-1,4-benzoquinone → H2O + NADP + 2-Octaprenyl-3-methyl-5-hydroxy-6-methoxy-1,4-benzoquinone  (cytosol)
   KEGG R06146

16. 3-demethylubiquinone-9 3-o-methyltransferase, EC 2.1.1.64
   S-Adenosyl-L-methionine + 2-Octaprenyl-3-methyl-5-hydroxy-6-methoxy-1,4-benzoquinone → S-Adenosyl-homocysteine + H+ + Ubiquinone-8  (cytosol)
   KEGG R05614

Genes: UM93_RS11055, UM93_RS01530, UM93_RS09980, UM93_RS06365, UM93_RS12295, UM93_RS01895, UM93_RS10800, UM93_RS13675, UM93_RS11060, UM93_RS10775, UM93_RS10805